Carbohydrate-active enzymes of one genome, by CAZy family (JGI protein ids).
Glycoside Hydrolases (GH) in 132 proteins; GlycosylTransferases (GT) in 122 proteins; Polysaccharide Lyases (PL) in 3 proteins; Carbohydrate Esterases (CE) in 8 proteins; Auxiliary Activitys (AA) in 9 proteins; Carbohydrate-Binding Modules (CBM) in 1 proteins

GH1
  1771
GH2
  71199
  3538
  61114
  58877
  67274
GH3
  539
  72703
  71699
  10207
  28884
  4612
  28037
  64764
GH5
  52451
  22749
  12783
GH6
  62046
GH7
  9983
GH16
  70745
  13668
  70840
  61411
  6383
  63656
  19832
  29716
  13675
  62437
GH17
  9350
GH18
  26629
  12382
  34613
  61008
GH20
  60779
  22393
  24518
  22021
  28648
  61037
  65096
GH26
  60166
GH27
  35927
  20459
  29988
  27878
  2766
  2775
GH28
  2438
  65850
  68928
  65104
  36645
  71712
  26417
  65242
GH29
  59860
GH30
  72107
GH31
  70514
  10333
  26418
  67160
GH32
  7475
  65284
  61300
  6143
  64125
  8927
GH35
  31836
  24760
  66064
GH36
  61137
GH37
  70774
GH38
  53176
GH39
  23523
GH43
  61000
  60931
  71128
  69480
GH45
  6555
  6432
  5984
GH47
  71340
  16190
  1504
  63227
  8953
  10610
  30199
  68785
GH54
  21424
  1957
  21400
  2105
  5150
GH55
  61097
GH67
  10378
  66483
GH76
  3349
GH78
  64339
  65014
GH79
  64495
  3240
GH81
  63972
GH89
  20306
GH92
  68089
  72486
  54067
GH95
  70581
  60573
GH99
  29570
  2525
  2470
GH141
  64808
  71397
  66904
GH161
  10068
GH168
  62499
  71885
GH188
  20990
GH195
  61087
GHnc
  65652
  71396
  65919
  70769
  61422
  62513
  65133
GHnc+GH5
  72645
GT1
  60055
  22189
  34042
  68189
  16227
  23826
GT2
  14095
  61785
  70866
  63926
  21068
  66499
GT2+GT2
  67849
GT2+GTnc
  66784
GT4
  60545
  65000
  66912
  2187
  29980
  21759
  52616
  2181
  2613
  71446
  70849
  23035
GT7
  25440
GT8
  67272
  6116
  60848
  3806
  14575
  63327
  60847
  5202
  30369
  34357
GT10
  24165
GT13
  8564
  8563
GT20
  53568
  22806
  28181
  70085
  29889
GT24
  13028
  28389
GT25
  61250
  68890
  64247
  65851
GT25+GTnc
  65015
GT27
  71534
  10572
GT28
  2443
  24670
  1716
GT31
  12141
  65234
GT32
  60578
GT33
  23258
GT41
  64890
  54803
  60635
  65153
  62811
  61438
  316
  359
  60431
GT47
  67043
  70660
GT48
  2915
  71705
GT49
  65363
  71805
GT50
  66118
GT57
  27313
  32576
GT58
  66715
GT60
  63683
  63787
  25895
GT61
  65709
GT62
  63262
  66517
GT64
  39371
  68017
  68587
GT66
  34878
  10217
GT75
  34450
  68172
  34288
GT77
  63423
  60713
GT105
  8230
GTnc
  65267
  64438
  64649
  62480
  63286
  65138
  61239
  14303
  61162
  60477
  60409
  66031
  70982
  67813
  61537
  61182
  63090
  62763
  64432
  71154
  68735
GTnc+GT4
  71650
PL1
  70968
PL11
  60582
PLnc
  71216
CE4
  5548
CE6
  62998
CE9
  28123
CE13
  63779
  4658
  31095
CEnc
  62748
  63741
AA2
  26696
AA3
  72711
  34010
  7012
  71237
  59047
AA12
  71703
AA15+GH18
  61551
  66375
CBM6
  69572

The entry described above is Aureococcus anophagefferens clone 1984 (Auran1).